EMBL GEMs Microtetraspora glauca NBRC 14761: Polyprenyl Metabolism
Organism: Microtetraspora glauca NBRC 14761
4 reactions and 1 gene.
The model file names no subsystems; reactions are grouped by the subsystem or pathway that their identifiers have in BiGG, VMH, KEGG or MetaCyc, so a group may be only a fragment of its pathway.

reaction | equation | compartment | EC | gene rule | PMID
DCPDPS | Farnesyl diphosphate + 7 Isopentenyl diphosphate => 7 Diphosphate + (E,E,E,E,E,E,E,Z,Z) Decaprenyl diphosphate | cytosol | - | - | -
UDPDPS2 | Isopentenyl diphosphate + (E,E,E,E,E,E,E,Z,Z) Decaprenyl diphosphate => Diphosphate + Undecaprenyl diphosphate | cytosol | - | WP_061259718.1 | -
Decaprenyl synthase | Farnesyl diphosphate + 7 Isopentenyl diphosphate => 7 Diphosphate + All trans Decaprenyl diphosphate | cytosol | 2.5.1.91 | - | -
Undecaprenyl-diphosphate synthase | Isopentenyl diphosphate + All trans Decaprenyl diphosphate => Diphosphate + Undecaprenyl diphosphate | cytosol | - | WP_061259718.1 | -